Formaldehyde degradation in Penicillium griseofulvum

Class: One-carbon metabolism. Proteins placed by automatic annotation (unreviewed entries).

Sub-pathway: formate from formaldehyde (glutathione route)
Step 1 of 3: S-(hydroxymethyl)glutathione synthase (EC 4.4.1.22). Genes: PGRI_071370 (A0A135LKQ0)
  S-(hydroxymethyl)glutathione = glutathione + formaldehyde [RHEA:22488]
